A KEGG organism pathway
Organism: Bradyrhizobium canariense (Prokaryotes > Bacteria > Alphaproteobacteria > Bradyrhizobium)
Derived from the reference map by orthology, which does not show that the pathway is active here.

Genes:
  BcanWSM471_14445: TolC family outer membrane protein [K12340]
  BcanWSM471_20110: TolC family outer membrane protein [K12340]
  BcanWSM471_10000: HlyD family type I secretion periplasmic adaptor subunit [K11003]
  BcanWSM471_17845: HlyD family type I secretion periplasmic adaptor subunit [K11003]
  BcanWSM471_09995: peptidase domain-containing ABC transporter [K11004]
  BcanWSM471_17840: type I secretion system permease/ATPase [K11004]
  secD (BcanWSM471_21205): protein translocase subunit SecD [K03072]
  BcanWSM471_25280: preprotein translocase subunit SecD [K03072]
  secF (BcanWSM471_21200): protein translocase subunit SecF [K03074]
  secE (BcanWSM471_23995): preprotein translocase subunit SecE [K03073]
  secG (BcanWSM471_21485): preprotein translocase subunit SecG [K03075]
  secY (BcanWSM471_23810): preprotein translocase subunit SecY [K03076]
  yajC (BcanWSM471_21210): preprotein translocase subunit YajC [K03210]
  yidC (BcanWSM471_03545): membrane protein insertase YidC [K03217]
  secA (BcanWSM471_02890): preprotein translocase subunit SecA [K03070; EC 7.4.2.8]
  ftsY (BcanWSM471_01960): signal recognition particle-docking protein FtsY [K03110]
  secB (BcanWSM471_01170): protein-export chaperone SecB [K03071]
  ffh (BcanWSM471_01920): signal recognition particle protein [K03106; EC 3.6.5.4]
  BcanWSM471_21260: twin-arginine translocase TatA/TatE family subunit [K03116]
  tatB (BcanWSM471_21255): Sec-independent protein translocase protein TatB [K03117]
  tatC (BcanWSM471_21250): twin-arginine translocase subunit TatC [K03118]
  BcanWSM471_07995: conjugal transfer protein TraG

This pathway is Bacterial secretion system - Bradyrhizobium canariense.
KEGG pathway bcan03070
Class: Environmental Information Processing > Membrane transport

Gram-negative bacteria secrete a wide range of proteins whose functions include biogenesis of organelles, such as pilli and flagella, nutrient acquisition, virulence, and efflux of drugs and other toxins. Six distinct secretion systems have been shown to mediate protein export through the inner and outer membranes of Gram-negative bacteria. These pathways are highly conserved throughout the Gram-negative bacterial species. In Gram-positive bacteria, secreted proteins are commonly translocated across the single membrane by the Sec pathway or the two-arginine (Tat) pathway.
